Classical Kir channels

Organism: Drosophila melanogaster
Source: Reactome R-DME-1296053; GO: potassium ion transmembrane transport (GO:0071805)

Inferred computationally, by protein orthology, from the curated human pathway; names of forms and residue numbers follow that pathway's proteins.

References, PMID: 10599834

Part of: Inwardly rectifying K+ channels

Steps:

(1) Activation of classical Kir channels
Reaction: K+ [extracellular region] -> K+ [cytosol]
Enzyme or catalyst: KCNJ tetramer [plasma membrane], inward rectifier potassium channel activity
Where:
  KCNJ tetramer = complex of 4 KCNJs
  KCNJs = any of Homologues of KCNJ2, Homologues of KCNJ4, Irk1(1-433), Homologues of KCNJ14
  Homologues of KCNJ2 = any of Irk1(1-427), Irk2(1-427), Irk3(1-427)
  Homologues of KCNJ4 = any of Irk1(1-445), Irk2(1-445), Irk3(1-445)
  Homologues of KCNJ14 = any of Irk1(1-436), Irk2(1-436), Irk3(1-436)
References, PMID: 15795311

Members (3): Irk1, Irk2, Irk3